Organism: Cohnella fermenti. Proteins placed by automatic annotation (unreviewed entries).

Sub-pathway: L-ornithine and urea from L-arginine
Step 1 of 1: arginase (EC 3.5.3.1). Genes: rocF (E6C55_04935, A0A4S4C833)
  L-arginine + H2O = urea + L-ornithine [RHEA:20569]

Pathway: urea cycle (nitrogen metabolism) in Cohnella fermenti.
